AGORA2 Corynebacterium glucuronolyticum ATCC 51866: Unassigned
Organism: Corynebacterium glucuronolyticum ATCC 51866
3 reactions and 3 genes.

reaction | equation | compartment | EC | gene rule | PMID
r0339: ATP:(R)-Glycerate 3-Phosphotransferase Ec:2.7.1.31 | ATP + D-glycerate => 3-Phospho-D-glycerate + ADP + H+ | cytosol | 2.7.1.31 | HMPREF0293_RS09720 or WP_005389566.1 | -
r0422: Isocitrate:NADP+ Oxidoreductase (Decarboxylating) Ec:1.1.1.42 | Isocitrate + NADP+ <=> oxalatosuccinate(3-) + H+ + NADPH | cytosol | 1.1.1.42 | HMPREF0293_RS07630 | -
r0082: Oxalosuccinate:NADP+ Oxidoreductase (Decarboxylating) Ec:1.1.1.42 | oxalatosuccinate(3-) + H+ => 2-Oxoglutarate + CO2 | cytosol | 1.1.1.42 | HMPREF0293_RS07630 | -

Genes: HMPREF0293_RS07630, HMPREF0293_RS09720, WP_005389566.1